# Inositol phosphate metabolism - Pectobacterium araliae
KEGG pathway parl00562
Organism: Pectobacterium araliae (Prokaryotes > Bacteria > Enterobacteria > Pectobacterium)
Projected from a reference pathway through KEGG orthologs, so not all of it need apply to this organism.
Only part of this genome's gene assignments is listed here.
Class: Metabolism > Carbohydrate metabolism

Reactions
1D-myo-Inositol 3-phosphate => myo-Inositol. 1D-myo-Inositol 3-phosphate + H2O <=> myo-Inositol + Orthophosphate (R01187, EC 3.1.3.25). Catalysed by myo-inositol-1(or 4)-monophosphatase: suhB (PEC302110_28320).
Inositol 1-phosphate => myo-Inositol. Inositol 1-phosphate + H2O <=> myo-Inositol + Orthophosphate (R01185, EC 3.1.3.25). Catalysed by myo-inositol-1(or 4)-monophosphatase: suhB.
myo-Inositol <=> 2,4,6/3,5-Pentahydroxycyclohexanone. myo-Inositol + NAD+ <=> 2,4,6/3,5-Pentahydroxycyclohexanone + NADH + H+ (R01183, EC 1.1.1.18). Catalysed by myo-inositol 2-dehydrogenase / D-chiro-inositol 1-dehydrogenase: iolG_1 (PEC302110_08310), iolG_2 (PEC302110_12990).
2,4,6/3,5-Pentahydroxycyclohexanone <=> 3D-3,5/4-Trihydroxycyclohexane-1,2-dione. 2,4,6/3,5-Pentahydroxycyclohexanone <=> 3D-3,5/4-Trihydroxycyclohexane-1,2-dione + H2O (R02782, EC 4.2.1.44). Catalysed by inosose dehydratase: iolE (PEC302110_13050).
2-Deoxy-5-keto-D-gluconic acid => 2-Deoxy-5-keto-D-gluconic acid 6-phosphate. 2-Deoxy-5-keto-D-gluconic acid + ATP <=> 2-Deoxy-5-keto-D-gluconic acid 6-phosphate + ADP (R05661, EC 2.7.1.92). Catalysed by 5-dehydro-2-deoxygluconokinase: iolC (PEC302110_13040).
3-Oxopropanoate => Acetyl-CoA. 3-Oxopropanoate + CoA + NAD+ <=> Acetyl-CoA + CO2 + NADH + H+ (R00705, EC 1.2.1.18, 1.2.1.27). Catalysed by malonate-semialdehyde dehydrogenase (acetylating) / methylmalonate-semialdehyde dehydrogenase: PEC302110_12950.
3-Oxopropanoate => Acetyl-CoA. 3-Oxopropanoate + CoA + NADP+ <=> Acetyl-CoA + CO2 + NADPH + H+ (R00706, EC 1.2.1.18). Catalysed by malonate-semialdehyde dehydrogenase (acetylating) / methylmalonate-semialdehyde dehydrogenase: PEC302110_12950.
Glycerone phosphate => D-Glyceraldehyde 3-phosphate. D-Glyceraldehyde 3-phosphate <=> Glycerone phosphate (R01015, EC 5.3.1.1). Catalysed by triosephosphate isomerase (TIM): tpiA (PEC302110_38440).
myo-Inositol 4-phosphate => myo-Inositol. myo-Inositol 4-phosphate + H2O <=> myo-Inositol + Orthophosphate (R01186, EC 3.1.3.25). Catalysed by myo-inositol-1(or 4)-monophosphatase: suhB.
1D-chiro-Inositol <=> 1-Keto-D-chiro-inositol. 1D-chiro-Inositol + NAD+ <=> 1-Keto-D-chiro-inositol + NADH + H+ (R09951, EC 1.1.1.369). Catalysed by myo-inositol 2-dehydrogenase / D-chiro-inositol 1-dehydrogenase: iolG_1, iolG_2.
